# O-Antigen nucleotide sugar biosynthesis - Verminephrobacter eiseniae
KEGG pathway vei00541
Organism: Verminephrobacter eiseniae (Prokaryotes > Bacteria > Betaproteobacteria > Verminephrobacter)
Projected from a reference pathway through KEGG orthologs, so not all of it need apply to this organism.
Class: Metabolism > Glycan biosynthesis and metabolism

CMP-KDO biosynthesis, ribulose-5P => CMP-KDO (module M00063, complete in this genome):
1) D-Ribulose 5-phosphate <=> D-Arabinose 5-phosphate. D-Arabinose 5-phosphate <=> D-Ribulose 5-phosphate (R01530, EC 5.3.1.13). Catalysed by arabinose-5-phosphate isomerase: Veis_0154.
2) D-Arabinose 5-phosphate => 3-Deoxy-D-manno-octulosonate 8-phosphate. 3-Deoxy-D-manno-octulosonate 8-phosphate + Orthophosphate <=> Phosphoenolpyruvate + D-Arabinose 5-phosphate + H2O (R03254, EC 2.5.1.55). Catalysed by 2-dehydro-3-deoxyphosphooctonate aldolase (KDO 8-P synthase): Veis_2652.
3) 3-Deoxy-D-manno-octulosonate 8-phosphate => 3-Deoxy-D-manno-octulosonate. 3-Deoxy-D-manno-octulosonate 8-phosphate + H2O <=> 3-Deoxy-D-manno-octulosonate + Orthophosphate (R03350, EC 3.1.3.45). Catalysed by 3-deoxy-D-manno-octulosonate 8-phosphate phosphatase (KDO 8-P phosphatase): Veis_0153.
4) 3-Deoxy-D-manno-octulosonate => CMP-3-deoxy-D-manno-octulosonate. CTP + 3-Deoxy-D-manno-octulosonate <=> Diphosphate + CMP-3-deoxy-D-manno-octulosonate (R03351, EC 2.7.7.38). Catalysed by 3-deoxy-manno-octulosonate cytidylyltransferase (CMP-KDO synthetase): Veis_4894.

dTDP-L-Rha biosynthesis, Glc-1P => dTDP-L-Rha (module M00793, complete in this genome):
1) D-Glucose 1-phosphate => dTDP-glucose. dTTP + D-Glucose 1-phosphate <=> Diphosphate + dTDP-glucose (R02328, EC 2.7.7.24). Catalysed by glucose-1-phosphate thymidylyltransferase: Veis_0696.
2) dTDP-glucose => dTDP-4-oxo-6-deoxy-D-glucose. dTDP-glucose <=> dTDP-4-oxo-6-deoxy-D-glucose + H2O (R06513, EC 4.2.1.46). Catalysed by dTDP-glucose 4,6-dehydratase: Veis_0698.
3) dTDP-4-oxo-6-deoxy-D-glucose <=> dTDP-4-dehydro-beta-L-rhamnose (R06514, EC 5.1.3.13). Catalysed by dTDP-4-dehydrorhamnose 3,5-epimerase: Veis_0695, Veis_4418.
4) dTDP-4-dehydro-beta-L-rhamnose => dTDP-L-rhamnose. dTDP-L-rhamnose + NADP+ <=> dTDP-4-dehydro-beta-L-rhamnose + NADPH + H+ (R02777, EC 1.1.1.133). Catalysed by dTDP-4-dehydrorhamnose reductase: Veis_0697.

CDP-Abe biosynthesis, Glc-1P => CDP-Abe (module M01030, partly present):
1) D-Glucose 1-phosphate <=> CDP-glucose. CTP + D-Glucose 1-phosphate <=> Diphosphate + CDP-glucose (R00956, EC 2.7.7.33). Catalysed by glucose-1-phosphate cytidylyltransferase: Veis_4420.
2) CDP-glucose => CDP-4-dehydro-6-deoxy-D-glucose. CDP-glucose <=> CDP-4-dehydro-6-deoxy-D-glucose + H2O (R02426, EC 4.2.1.45). Catalysed by CDP-glucose 4,6-dehydratase: Veis_4419.
3) CDP-4-dehydro-6-deoxy-D-glucose => CDP-4-dehydro-3,6-dideoxy-D-glucose. CDP-4-dehydro-3,6-dideoxy-D-glucose + NAD+ + H2O <=> CDP-4-dehydro-6-deoxy-D-glucose + NADH + H+ (R03391, EC 1.17.1.1). Catalysed by CDP-4-dehydro-6-deoxyglucose reductase, E3: Veis_1766. Alternatively: CDP-4-dehydro-3,6-dideoxy-D-glucose + NADP+ + H2O <=> CDP-4-dehydro-6-deoxy-D-glucose + NADPH + H+ (R03392, EC 1.17.1.1). Catalysed by CDP-4-dehydro-6-deoxyglucose reductase, E3: Veis_1766.
4) CDP-4-dehydro-3,6-dideoxy-D-glucose => CDP-abequose. Reaction R08711. No gene is listed for this step.

GDP-DDmanHep biosynthesis, sedoheptulose-7P => GDP-DDmanHep (module M01028, partly present):
1) Sedoheptulose 7-phosphate <=> D-glycero-alpha-D-manno-Heptose 7-phosphate (R09769, EC 5.3.1.28). Catalysed by D-sedoheptulose 7-phosphate isomerase: Veis_0629.
2) D-glycero-alpha-D-manno-Heptose 7-phosphate => D-glycero-alpha-D-manno-Heptose 1,7-bisphosphate. Reaction R09770. No gene is listed for this step.
3) D-glycero-alpha-D-manno-Heptose 1,7-bisphosphate => D-glycero-alpha-D-manno-Heptose 1-phosphate. D-glycero-alpha-D-manno-Heptose 1,7-bisphosphate + H2O <=> D-glycero-alpha-D-manno-Heptose 1-phosphate + Orthophosphate (R09771, EC 3.1.3.83). Catalysed by D-glycero-D-manno-heptose 1,7-bisphosphate phosphatase: Veis_2164.
4) D-glycero-alpha-D-manno-Heptose 1-phosphate => GDP-D-glycero-alpha-D-manno-heptose. Reaction R09772. No gene is listed for this step.

Further reactions:
* Sedoheptulose 7-phosphate <=> D-glycero-beta-D-manno-Heptose 7-phosphate (R05645, EC 5.3.1.28). Catalysed by D-sedoheptulose 7-phosphate isomerase: Veis_0629.
* D-glycero-beta-D-manno-Heptose 1,7-bisphosphate => D-glycero-beta-D-manno-Heptose 1-phosphate. D-glycero-beta-D-manno-Heptose 1,7-bisphosphate + H2O <=> D-glycero-beta-D-manno-Heptose 1-phosphate + Orthophosphate (R05647, EC 3.1.3.82). Catalysed by D-glycero-D-manno-heptose 1,7-bisphosphate phosphatase: Veis_2164.
* D-Glucose 1-phosphate <=> UDP-glucose. UTP + D-Glucose 1-phosphate <=> Diphosphate + UDP-glucose (R00289, EC 2.7.7.9). Catalysed by UTP--glucose-1-phosphate uridylyltransferase: Veis_1034.
* N-Acetyl-alpha-D-glucosamine 1-phosphate => UDP-N-acetyl-alpha-D-glucosamine. UTP + N-Acetyl-alpha-D-glucosamine 1-phosphate <=> Diphosphate + UDP-N-acetyl-alpha-D-glucosamine (R00416, EC 2.7.7.23). Catalysed by bifunctional UDP-N-acetylglucosamine pyrophosphorylase / glucosamine-1-phosphate N-acetyltransferase: Veis_1504.

Modules complete in this genome:
* CMP-KDO biosynthesis, ribulose-5P => CMP-KDO (M00063)
* dTDP-L-Rha biosynthesis, Glc-1P => dTDP-L-Rha (M00793)
